MapMan bin: RNA processing > pre-mRNA splicing > U6-associated LSm accessory ribonucleoprotein complex > component LSm8
Species: Marchantia polymorpha
Database: MapMan bin assignment (PLAZA 5.0)
Identifier: 16.2.3.8
Parent bin: RNA processing > pre-mRNA splicing > U6-associated LSm accessory ribonucleoprotein complex

Genes assigned to this bin (2):
- Mapoly0066s0106
- Mapoly0068s0064
